DNA replication in Furnarius figulus

Class: Genetic information processing. Proteins placed by automatic annotation (unreviewed entries).

Member: ribonucleoside-diphosphate reductase (EC 1.17.4.1). Genes: Rrm1_1 (FURFIG_R11976, A0A7K5B5M9)
  a 2'-deoxyribonucleoside 5'-diphosphate + [thioredoxin]-disulfide + H2O = a ribonucleoside 5'-diphosphate + [thioredoxin]-dithiol [RHEA:23252]
